L-lysine biosynthesis via DAP pathway in Glutamicibacter mishrai

Class: Amino-acid biosynthesis. Proteins placed by automatic annotation (unreviewed entries).

Sub-pathway: (S)-tetrahydrodipicolinate from L-aspartate
Step 1 of 4: aspartate kinase (EC 2.7.2.4). Genes: D3791_09875 (A0A6H0SIU4)
  L-aspartate + ATP = 4-phospho-L-aspartate + ADP [RHEA:23776]
Step 2 of 4: aspartate-semialdehyde dehydrogenase (EC 1.2.1.11). Genes: asd (D3791_03250, A0A6H0SFC8)
  L-aspartate 4-semialdehyde + phosphate + NADP(+) = 4-phospho-L-aspartate + NADPH + H(+) [RHEA:24284]
Step 3 of 4: 4-hydroxy-tetrahydrodipicolinate synthase (EC 4.3.3.7). Genes: dapA (D3791_13530, A0A6H0SLM8)
  L-aspartate 4-semialdehyde + pyruvate = (2S,4S)-4-hydroxy-2,3,4,5-tetrahydrodipicolinate + H2O + H(+) [RHEA:34171]
Step 4 of 4: 4-hydroxy-tetrahydrodipicolinate reductase (EC 1.17.1.8). Genes: dapB (D3791_13430, A0A6H0SKU5)
  (S)-2,3,4,5-tetrahydrodipicolinate + NAD(+) + H2O = (2S,4S)-4-hydroxy-2,3,4,5-tetrahydrodipicolinate + NADH + H(+) [RHEA:35323]
  (S)-2,3,4,5-tetrahydrodipicolinate + NADP(+) + H2O = (2S,4S)-4-hydroxy-2,3,4,5-tetrahydrodipicolinate + NADPH + H(+) [RHEA:35331]

Sub-pathway: LL-2,6-diaminopimelate from (S)-tetrahydrodipicolinate (succinylase route)
Step 1 of 3: 2,3,4,5-tetrahydropyridine-2,6-dicarboxylate N-succinyltransferase (EC 2.3.1.117). Genes: dapD (D3791_02195, A0A6H0SFF2)
  (S)-2,3,4,5-tetrahydrodipicolinate + succinyl-CoA + H2O = (S)-2-succinylamino-6-oxoheptanedioate + CoA [RHEA:17325]

Sub-pathway: DL-2,6-diaminopimelate from LL-2,6-diaminopimelate
Step 1 of 1: diaminopimelate epimerase (EC 5.1.1.7). Genes: dapF (D3791_13625, A0A6H0SKR7)
  (2S,6S)-2,6-diaminopimelate = meso-2,6-diaminopimelate [RHEA:15393]

Sub-pathway: L-lysine from DL-2,6-diaminopimelate
Step 1 of 1: diaminopimelate decarboxylase (EC 4.1.1.20). Genes: lysA (D3791_14330, A0A6H0SLA3)
  meso-2,6-diaminopimelate + H(+) = L-lysine + CO2 [RHEA:15101]
